Asparagine biosynthesis in Labrenzia CP4

Genome GCF_001579905.1 (Alphaproteobacteria); 1 of 2 orthologous groups present.

- AsnB, Asparagine synthetase B (glutamine-hydrolyzing) (COG0367; EC 6.3.5.4): ACP90_RS12090 (WP_062488487.1, 591 aa)
Not found in this genome: AsnA (COG2502)
